DTTP biosynthesis in Ligilactobacillus saerimneri 30a

Class: Pyrimidine metabolism. Proteins placed by automatic annotation (unreviewed entries).

Member: thymidylate synthase (EC 2.1.1.45). Genes: thyA (D271_06115, M5J4K8)
  dUMP + (6R)-5,10-methylene-5,6,7,8-tetrahydrofolate = 7,8-dihydrofolate + dTMP [RHEA:12104]
